L-lysine biosynthesis via DAP pathway in Mycobacterium aquaticum

Class: Amino-acid biosynthesis. Proteins placed by automatic annotation (unreviewed entries).

Sub-pathway: (S)-tetrahydrodipicolinate from L-aspartate
Step 1 of 4: aspartate kinase (EC 2.7.2.4). Genes: BST13_16340 (A0A1X0AXJ9)
  L-aspartate + ATP = 4-phospho-L-aspartate + ADP [RHEA:23776]
Step 2 of 4: aspartate-semialdehyde dehydrogenase (EC 1.2.1.11). Genes: asd (BST13_16335, A0A1X0AWY5)
  L-aspartate 4-semialdehyde + phosphate + NADP(+) = 4-phospho-L-aspartate + NADPH + H(+) [RHEA:24284]
Step 3 of 4: 4-hydroxy-tetrahydrodipicolinate synthase (EC 4.3.3.7). Genes: dapA (BST13_30090, A0A1X0ACG0), BST13_02000 (A0A1X0BB78)
  L-aspartate 4-semialdehyde + pyruvate = (2S,4S)-4-hydroxy-2,3,4,5-tetrahydrodipicolinate + H2O + H(+) [RHEA:34171]
Step 4 of 4: 4-hydroxy-tetrahydrodipicolinate reductase (EC 1.17.1.8). Genes: dapB (BST13_30230, A0A1X0ADJ2)
  (S)-2,3,4,5-tetrahydrodipicolinate + NADP(+) + H2O = (2S,4S)-4-hydroxy-2,3,4,5-tetrahydrodipicolinate + NADPH + H(+) [RHEA:35331]
  (S)-2,3,4,5-tetrahydrodipicolinate + NAD(+) + H2O = (2S,4S)-4-hydroxy-2,3,4,5-tetrahydrodipicolinate + NADH + H(+) [RHEA:35323]

Sub-pathway: LL-2,6-diaminopimelate from (S)-tetrahydrodipicolinate (succinylase route)
Step 1 of 3: 2,3,4,5-tetrahydropyridine-2,6-dicarboxylate N-succinyltransferase (EC 2.3.1.117). Genes: dapD (BST13_35540, A0A1W9ZZM4)
  (S)-2,3,4,5-tetrahydrodipicolinate + succinyl-CoA + H2O = (S)-2-succinylamino-6-oxoheptanedioate + CoA [RHEA:17325]

Sub-pathway: DL-2,6-diaminopimelate from LL-2,6-diaminopimelate
Step 1 of 1: diaminopimelate epimerase (EC 5.1.1.7). Genes: dapF (BST13_29235, A0A1X0ADX1)
  (2S,6S)-2,6-diaminopimelate = meso-2,6-diaminopimelate [RHEA:15393]

Sub-pathway: L-lysine from DL-2,6-diaminopimelate
Step 1 of 1: diaminopimelate decarboxylase (EC 4.1.1.20). Genes: lysA (BST13_31870, A0A1X0A9W6), lysA (BST13_23785, A0A1X0AQE2), lysA (BST13_19850, A0A1X0AUH8), BST13_07055 (A0A1X0B5W2)
  meso-2,6-diaminopimelate + H(+) = L-lysine + CO2 [RHEA:15101]
